Lysine metabolism in Ruminococcus flavefaciens FD 1
Subsystem of AGORA2 Ruminococcus flavefaciens FD 1, a genome-scale metabolic model of Ruminococcus flavefaciens FD 1, version 2.01. It holds 10 reactions and 10 genes.

1. 4-hydroxy-tetrahydrodipicolinate synthase (4HTHDS)
   L-Aspartate 4-semialdehyde + Pyruvate <=> 4-hydroxy-tetrahydrodipicolinate + Water + proton  (cytosol)
   Genes: 641112.4.3580.peg

2. 4-hydroxy-tetrahydrodipicolinate reductase (4HTHDR)
   4-hydroxy-tetrahydrodipicolinate + proton + Nicotinamide adenine dinucleotide - reduced <=> Water + Nicotinamide adenine dinucleotide + 2,3,4,5-Tetrahydrodipicolinate  (cytosol)
   Genes: 641112.4.3578.peg

3. L,L-diaminopimelate aminotransferase (26DAPLLAT), EC 2.6.1.83
   LL-2,6-Diaminoheptanedioate + 2-Oxoglutarate <=> L-glutamate + Water + proton + 2,3,4,5-Tetrahydrodipicolinate  (cytosol)
   Genes: g.2724.peg.482

4. Dihydrodipicolinate reductase (NADPH), reversible (DHDPRyr), EC 1.3.1.26
   2,3-Dihydrodipicolinate + proton + Nicotinamide adenine dinucleotide phosphate - reduced <=> Nicotinamide adenine dinucleotide phosphate + 2,3,4,5-Tetrahydrodipicolinate  (cytosol)

5. Lysine biosynthesis AAA pathway 2/AcetylCoA to Lysine (ACCOALYS2)
   N2-Acetyl-L-aminoadipyl-delta-phosphate + Nicotinamide adenine dinucleotide phosphate - reduced => N2-Acetyl-L-aminoadipate semialdehyde + Nicotinamide adenine dinucleotide phosphate + hydrogenphosphate  (cytosol)
   Genes: g.2724.peg.2734

6. N-acetyl-L,L-diaminopimelate deacetylase (DAPDA), EC 3.5.1.47
   Water + N6-Acetyl-LL-2,6-diaminoheptanedioate <=> LL-2,6-Diaminoheptanedioate + Acetate  (cytosol)
   Genes: 641112.4.159_17.peg

7. diaminopimelate epimerase (DAPE), EC 5.1.1.7
   LL-2,6-Diaminoheptanedioate <=> meso-2,6-Diaminoheptanedioate  (cytosol)
   Genes: 641112.4.2310.peg

8. diaminopimelate decarboxylase (DAPDC), EC 4.1.1.20
   meso-2,6-Diaminoheptanedioate + proton => Carbon dioxide + L-lysine  (cytosol)
   Genes: g.2724.peg.2156

9. lysine decarboxylase (LYSDC), EC 4.1.1.18
   proton + L-lysine => 1,5-Diaminopentane + Carbon dioxide  (cytosol)
   Genes: g.2724.peg.1045 or g.2724.peg.3364

10. L-2-Amino-6-oxopimelate conversion to 2,3,4,5-Tetrahydrodipicolinate (spontaneous) (L2A6ODs)
   L-2-Amino-6-oxopimelate => Water + proton + 2,3,4,5-Tetrahydrodipicolinate  (cytosol)
   Genes: 641112.4.158_12.peg